Organism: Shewanella pealeana ATCC 700345. Proteins placed by automatic annotation (unreviewed entries).

Sub-pathway: L-homoserine from L-aspartate
Step 1 of 3: aspartate kinase (EC 2.7.2.4). Genes: Spea_0735 (A8H0H5)
  L-aspartate + ATP = 4-phospho-L-aspartate + ADP [RHEA:23776]
Step 1 of 3: aspartate kinase (EC 2.7.2.4); homoserine dehydrogenase (EC 1.1.1.3). Genes: Spea_0561 (A8H002), Spea_1066 (A8H1F6)
  L-aspartate + ATP = 4-phospho-L-aspartate + ADP [RHEA:23776]
  L-homoserine + NAD(+) = L-aspartate 4-semialdehyde + NADH + H(+) [RHEA:15757]
  L-homoserine + NADP(+) = L-aspartate 4-semialdehyde + NADPH + H(+) [RHEA:15761]
Step 2 of 3: aspartate-semialdehyde dehydrogenase (EC 1.2.1.11). Genes: asd (Spea_1613, A8H301)
  L-aspartate 4-semialdehyde + phosphate + NADP(+) = 4-phospho-L-aspartate + NADPH + H(+) [RHEA:24284]

Sub-pathway: L-methionine from L-homocysteine (MetE route)
Step 1 of 1: 5-methyltetrahydropteroyltriglutamate--homocysteine S-methyltransferase (EC 2.1.1.14). Genes: metE (Spea_3202, A8H7I1)
  5-methyltetrahydropteroyltri-L-glutamate + L-homocysteine = tetrahydropteroyltri-L-glutamate + L-methionine [RHEA:21196]

Sub-pathway: L-methionine from L-homocysteine (MetH route)
Step 1 of 1: methionine synthase (EC 2.1.1.13). Genes: Spea_3384 (A8H811)
  (6S)-5-methyl-5,6,7,8-tetrahydrofolate + L-homocysteine = (6S)-5,6,7,8-tetrahydrofolate + L-methionine [RHEA:11172]

Pathway: L-methionine biosynthesis via de novo pathway (amino-acid biosynthesis) in Shewanella pealeana ATCC 700345.
